Predicted complex PREP-RGN
Organism: Homo sapiens
Complex Portal accession: CPX-15980

Components:
1. PREP (Prolyl endopeptidase, UniProt P48147)
2. RGN (Regucalcin, UniProt Q15493)

hu.MAP: huMAP3_11740.1
Evidence: machine learning method evidence used in automatic assertion (ECO:0008004)